Fatty acid biosynthesis in Gordonibacter pamelaeae

Class: Lipid metabolism. Proteins placed by automatic annotation (unreviewed entries).

Member: 3-oxoacyl-[acyl-carrier-protein] reductase (EC 1.1.1.100). Genes: fabG (C1877_05330, A0A369M3V9)
  a (3R)-hydroxyacyl-[ACP] + NADP(+) = a 3-oxoacyl-[ACP] + NADPH + H(+) [RHEA:17397]
Member: beta-ketoacyl-[acyl-carrier-protein] synthase I (EC 2.3.1.41); beta-ketoacyl-[acyl-carrier-protein] synthase II (EC 2.3.1.179). Genes: fabF (C1877_05335, A0A369M1P6)
  a fatty acyl-[ACP] + malonyl-[ACP] + H(+) = a 3-oxoacyl-[ACP] + holo-[ACP] + CO2 [RHEA:22836]
  (9Z)-hexadecenoyl-[ACP] + malonyl-[ACP] + H(+) = 3-oxo-(11Z)-octadecenoyl-[ACP] + holo-[ACP] + CO2 [RHEA:55040]
Other members. Genes: accB (C1877_09375, A0A369M1W6), accB (C1877_01845, A0A369M722)
